2-carboxy-1,4-naphthoquinol biosynthesis

Organism: Panicum hallii
Source: PhalliiCyc enzyme list, placed on PMN pathways by enzyme name (computationally predicted pathway/genome database)

Reaction steps:
1. chorismate => isochorismate (EC 5.4.4.2; ISOCHORSYN-RXN)
   enzyme: isochorismate synthase, encoded by Pahal.2G240600
2. H+ + isochorismate + 2-oxoglutarate => (1R,2S,5S,6S)-2-succinyl-5-enolpyruvyl-6-hydroxycyclohex-3-ene-1-carboxylate + CO2 (EC 2.2.1.9; 2.5.1.64-RXN)
   enzyme: 2-succinyl-5-enolpyruvyl-6-hydroxy-3-cyclohexene-1-carboxylate synthase, encoded by Pahal.1G283800, Pahal.5G080600
3. (1R,2S,5S,6S)-2-succinyl-5-enolpyruvyl-6-hydroxycyclohex-3-ene-1-carboxylate => (1R,6R)-6-hydroxy-2-succinylcyclohexa-2,4-diene-1-carboxylate + pyruvate (EC 4.2.99.20; RXN-9310)
   enzyme: (1R,6R)-2-succinyl-6-hydroxy-2,4-cyclohexadiene-1-carboxylate synthase, encoded by Pahal.1G283800, Pahal.5G065400, Pahal.5G080600
4. (1R,6R)-6-hydroxy-2-succinylcyclohexa-2,4-diene-1-carboxylate => 2-succinylbenzoate + H2O (EC 4.2.1.113; O-SUCCINYLBENZOATE-COA-SYN-RXN)
   enzyme: o-succinylbenzoate synthase, encoded by Pahal.1G283800, Pahal.5G080600
5. 2-succinylbenzoate + coenzyme A + ATP => 4-(2'-carboxyphenyl)-4-oxobutyryl-CoA + AMP + diphosphate (EC 6.2.1.26; O-SUCCINYLBENZOATE-COA-LIG-RXN)
   no enzyme is linked to this step in the database
6. H+ + 4-(2'-carboxyphenyl)-4-oxobutyryl-CoA => 1,4-dihydroxy-2-naphthoyl-CoA + H2O (EC 4.1.3.36; NAPHTHOATE-SYN-RXN)
   enzyme: 1,4-dihydroxy-2-naphthoyl-CoA synthase, encoded by Pahal.5G217600
7. 1,4-dihydroxy-2-naphthoyl-CoA + H2O => H+ + 1,4-dihydroxy-2-naphthoate + coenzyme A (EC 3.1.2.28; RXN-9311)
   enzyme: 1,4-dihydroxy-2-naphthoyl-CoA hydrolase, encoded by Pahal.1G283800, Pahal.3G110900, Pahal.3G111000, Pahal.5G080600, Pahal.3G514100, Pahal.9G130500, Pahal.9G130600

Genes (10): Pahal.2G240600, Pahal.1G283800, Pahal.5G080600, Pahal.5G065400, Pahal.5G217600, Pahal.3G110900, Pahal.3G111000, Pahal.3G514100, Pahal.9G130500, Pahal.9G130600

Identifier: PWY-5837
Pathway class: 1,4-Dihydroxy-2-Naphthoate Biosynthesis
Part of: superpathway of phylloquinol biosynthesis
Linked pathways: 1,4-dihydroxy-2-naphthoate -> demethylmenaquinol-8 biosynthesis I
Evidence in the reference record: experimental

Summary (from the reference record of this pathway):
2-carboxy-1,4-naphthoquinol is a branch point metabolite leading to the biosynthesis of menaquinone (vitamin K2, in bacteria), phylloquinone (vitamin K1 in plants), and many plant pigments, including some two-ring naphthoquinones (such as lawsone and juglone) and the three-ring anthraquinones (such as alizarin and munjistin). These pigments are mostly found in Rubiaceae, where at least some of them are phytoalexins involved in plant defense. Many of these pigments were used as dyes since the early human history. The benzenoid ring (or A ring) of 1,4-dihydroxy-2-naphthoate is derived from chorismate, derived via the shikimate pathway. The quinone ring (or B ring) is formed by addition of 2-oxoglutarate.
